One subsystem of EMBL GEMs Siansivirga zeaxanthinifaciens CC SAMT 1, a genome-scale metabolic model of Siansivirga zeaxanthinifaciens CC SAMT 1: 8 reactions and 5 genes.
The model file names no subsystems; reactions are grouped by the subsystem or pathway that their identifiers have in BiGG, VMH, KEGG or MetaCyc, so a group may be only a fragment of its pathway.

reaction | equation | compartment | EC | gene rule | PMID
Imidazole glycerol 3 phosphate synthase | L-Glutamine + 5-[(5-phospho-1-deoxyribulos-1-ylamino)methylideneamino]-1-(5-phosphoribosyl)imidazole-4-carboxamide -> 5-Amino-1-(5-Phospho-D-ribosyl)imidazole-4-carboxamide + D-erythro-1-(Imidazol-4-yl)glycerol 3-phosphate + L-Glutamate + 2 H+ | cytosol | 2.4.2.-, 4.1.3.-, 4.3.2. | WP_044638970.1 | -
Histidinol phosphate transaminase | L-Glutamate + 3-(Imidazol-4-yl)-2-oxopropyl phosphate -> 2-Oxoglutarate + H+ + L-Histidinol phosphate | cytosol | 2.6.1.9 | WP_044638934.1 | -
Imidazolonepropionase | H2O + 4-Imidazolone-5-propanoate -> N-Formimidoyl-L-glutamate | cytosol | 3.5.2, 3.5.2.7 | WP_044638231.1 | -
Methylmalonate semialdehyde dehydrogenase  acylating | CoA + NAD+ + S Methylmalonate semialdehyde -> CO2 + NADH + Propanoyl-CoA | cytosol | - | - | -
O succinylhomoserine lyase  methanethiol | O-Succinyl-L-homoserine + Methanethiol -> H+ + L-Methionine + Succinate | cytosol | 4.2.99.9 | - | -
L methionine S oxide reductase  H2O2 | Hydrogen peroxide + L-Methionine -> H2O + L Methionine S oxide | cytosol | - | WP_044637253.1 | -
L methionine S oxide reductase  trdrd | Reduced thioredoxin + L Methionine S oxide -> H2O + L-Methionine + Oxidized thioredoxin | cytosol | 1.8.4.13, 1.8.4.14 | WP_044637253.1 | -
Tryptophanase  L cysteine | L-Cysteine + H2O -> H+ + Hydrogen sulfide + Ammonium + Pyruvate | cytosol | 4.4.1.1, 4.4.1.28, 4.4.1.8 | WP_044639103.1 | -

Subsystem: Amino acids and related molecules